Pyridoxal 5'-phosphate salvage in Rhodanobacter thiooxydans

Class: Cofactor metabolism. Proteins placed by automatic annotation (unreviewed entries).

Sub-pathway: pyridoxal 5'-phosphate from pyridoxine 5'-phosphate
Step 1 of 1: pyridoxal 5'-phosphate synthase (EC 1.4.3.5). Genes: pdxH (RHOFW104T7_05835, A0A154QL34)
  pyridoxine 5'-phosphate + O2 = pyridoxal 5'-phosphate + H2O2 [RHEA:15149]
  pyridoxamine 5'-phosphate + O2 + H2O = pyridoxal 5'-phosphate + H2O2 + NH4(+) [RHEA:15817]
